Cytokinins-O-glucoside biosynthesis

Organism: Theobroma cacao
Source: Plant Reactome R-TCA-1119473; GO: cytokinin biosynthetic process (GO:0009691)

Inferred computationally, by protein orthology, from the curated rice pathway; names of forms and residue numbers follow that pathway's proteins.

Parent pathway: Hormone signaling, transport, and metabolism

Steps (the source gives no order):

Step 1: trans-zeatin+UDP-D-glucose->trans-zeatin-O-glucoside+UDP
Reaction: trans-zeatin + UDP-Glc -> trans-zeatin-O-glucoside + UDP
Compartment: cytosol
Enzyme or catalyst: Trans-zeatin O-beta-D-glucosyltransferase, trans-zeatin O-beta-D-glucosyltransferase activity (EC 2.4.1.203)
Where:
  UDP-Glc = UDP-alpha-D-glucose(2-)
  Trans-zeatin O-beta-D-glucosyltransferase = any of Homologues of UDP-glucoronosyl and UDP-glucosyl transferase domain containing protein (LOC_OS07G13770.1), Homologues of cytokinin-N-glucosyltransferase (LOC_OS07G13800.1), Homologues of cytokinin-O-glucosyltransferase 2 (LOC_OS04G25800.1), TCM_022340
  Homologues of UDP-glucoronosyl and UDP-glucosyl transferase domain containing protein (LOC_OS07G13770.1) = any of TCM_042641, TCM_041745, TCM_041727, TCM_041715, TCM_042636, TCM_041725
  Homologues of cytokinin-N-glucosyltransferase (LOC_OS07G13800.1) = any of TCM_042641, TCM_041745, TCM_041727, TCM_042640, TCM_041715, TCM_042636, TCM_041725
  Homologues of cytokinin-O-glucosyltransferase 2 (LOC_OS04G25800.1) = any of TCM_000863, TCM_034630

Step 2: dihydrozeatin+UDP-D-glucose->dihydrozeatin-O-glucoside+UDP
Reaction: dihydrozeatin + UDP-Glc -> dihydrozeatin-O-glucoside + UDP
Compartment: cytosol
Enzyme or catalyst: Trans-zeatin O-beta-D-glucosyltransferase, glycosyltransferase activity (EC 2.4)

Step 3: cis-zeatin+UDP-D-glucose->cis-zeatin-O-glucoside+UDP
Reaction: cis-zeatin + UDP-Glc -> cis-zeatin-O-glucoside + UDP
Compartment: cytosol
Enzyme or catalyst: Cis-zeatin O-beta-D-glucosyltransferase, cis-zeatin O-beta-D-glucosyltransferase activity (EC 2.4.1.215)
Where:
  Cis-zeatin O-beta-D-glucosyltransferase = any of Homologues of cytokinin-N-glucosyltransferase (LOC_OS07G13800.1), Homologues of cytokinin-O-glucosyltransferase 2 (LOC_OS04G25800.1), TCM_022340

Step 4: dihydrozeatin-9-N-glucoside+UDP-D-glucose->dihydrozeatin-9-N-glucoside-O-glucoside+UDP
Reaction: dihydrozeatin-9-N-glucoside + UDP-Glc -> dihydrozeatin-9-N-glucoside-O-glucoside + UDP
Compartment: cytosol
Enzyme or catalyst: Trans-zeatin O-beta-D-glucosyltransferase, glycosyltransferase activity (EC 2.4)
Where:
  dihydrozeatin-9-N-glucoside = 9-(alpha-D-glucosyl)dihydrozeatin

Members (10): TCM_000863, TCM_022340, TCM_034630, TCM_041715, TCM_041725, TCM_041727, TCM_041745, TCM_042636, TCM_042640, TCM_042641